Organism: Nocardia vermiculata. Proteins placed by automatic annotation (unreviewed entries).

Sub-pathway: carbamoyl phosphate from L-arginine
Step 1 of 2: arginine deiminase (EC 3.5.3.6). Genes: arcA (HGA08_01085, A0A846XP50)
  L-arginine + H2O = L-citrulline + NH4(+) [RHEA:19597]

Pathway: L-arginine degradation via ADI pathway (amino-acid degradation) in Nocardia vermiculata.
